AMP biosynthesis via de novo pathway in Thermovibrio guaymasensis

Class: Purine metabolism. Proteins placed by automatic annotation (unreviewed entries).

Sub-pathway: AMP from IMP
Step 1 of 2: adenylosuccinate synthase (EC 6.3.4.4). Genes: purA (C7457_1380, A0A420W5W9)
  IMP + L-aspartate + GTP = N(6)-(1,2-dicarboxyethyl)-AMP + GDP + phosphate + 2 H(+) [RHEA:15753]
Step 2 of 2: adenylosuccinate lyase (EC 4.3.2.2). Genes: C7457_0845 (A0A420W9F1)
  N(6)-(1,2-dicarboxyethyl)-AMP = fumarate + AMP [RHEA:16853]
  (2S)-2-[5-amino-1-(5-phospho-beta-D-ribosyl)imidazole-4-carboxamido]succinate = 5-amino-1-(5-phospho-beta-D-ribosyl)imidazole-4-carboxamide + fumarate [RHEA:23920]
